Lipid metabolism > fatty acid metabolism > fatty acid degradation > alternative beta-oxidation > monofunctional enoyl-CoA hydratase
Zea mays, MapMan bin assignment (MapMan store resource 537)

Identifier: 5.1.9.3.1
Parent bin: Lipid metabolism > fatty acid metabolism > fatty acid degradation > alternative beta-oxidation

Genes assigned to this bin (5):
LOC100272552 LOC103632916 LOC103633156 LOC109942761 Zm00001d053054
